sporopollenin precursors biosynthesis

Organism: Zea mays Ki3
Source: MaizeGDB_E2P2_Ki3 E2P2 pathway table (computationally predicted pathway/genome database)

Reaction steps:
1. lauroyl-CoA + H2O => H+ + laurate + coenzyme A (EC 3.1.2.2; RXN-9627)
   enzyme: palmitoyl-CoA hydrolase, encoded by Zm00029ab105920, Zm00029ab150650, Zm00029ab448300
2. laurate + NADPH + dioxygen + H+ => 7-hydroxylaurate + NADP+ + H2O (EC 1.14.13.206; RXN-12186)
   no enzyme is linked to this step in the database
3. coenzyme A + 7-hydroxylaurate + ATP => 7-hydroxylauroyl-CoA + diphosphate + AMP (EC 6.2.1.3; RXN-12184)
   enzyme: long-chain-fatty-acid--CoA ligase, encoded by Zm00029ab084800, Zm00029ab096430, Zm00029ab122200, Zm00029ab157740, Zm00029ab162290, Zm00029ab163640, Zm00029ab202760, Zm00029ab203580, Zm00029ab207820, Zm00029ab209040, Zm00029ab337720, Zm00029ab381100, Zm00029ab392630, Zm00029ab422220, Zm00029ab425530, Zm00029ab429600, Zm00029ab436010, Zm00029ab453190
4. 7-hydroxylauroyl-CoA + 3 malonyl-CoA + 2 H+ => 2-(8-hydroxy-2-oxotridecyl)-6-oxopyran-4-olate + 3 CO2 + 4 coenzyme A (RXN-16407)
   no enzyme is linked to this step in the database
5. 2-(8-hydroxy-2-oxotridecyl)-6-oxopyran-4-olate + NADPH + H+ => 2-(2,8-dihydroxytridecyl)-6-oxopyran-4-olate + NADP+ (EC 1.1.1; RXN-16406)
   no enzyme is linked to this step in the database
6. 7-hydroxylauroyl-CoA + 2 NADPH + 2 H+ => dodecane-1,7-diol + coenzyme A + 2 NADP+ (EC 1.2.1.84; RXN-16408)
   no enzyme is linked to this step in the database
   follows step 3
7. stearoyl-CoA + H2O => H+ + stearate + coenzyme A (EC 3.1.2.2; RXN-9624)
   no enzyme is linked to this step in the database
8. stearate + dioxygen + a reduced [NADPH-hemoprotein reductase] => 18-hydroxystearate + an oxidized [NADPH-hemoprotein reductase] + H2O (EC 1.14.14.80; RXN-16399)
   no enzyme is linked to this step in the database
9. 18-hydroxystearate + coenzyme A + ATP => 18-hydroxystearoyl-CoA + diphosphate + AMP (EC 6.2.1.3; RXN-16401)
   no enzyme is linked to this step in the database
10. 18-hydroxystearoyl-CoA + 2 NADPH + 2 H+ => 1,18-octadecane-diol + coenzyme A + 2 NADP+ (EC 1.2.1.84; RXN-16405)
   no enzyme is linked to this step in the database
11. oleoyl-CoA + H2O => H+ + oleate + coenzyme A (EC 3.1.2.2; RXN-9666)
   enzyme: palmitoyl-CoA hydrolase, encoded by Zm00029ab105920, Zm00029ab150650, Zm00029ab448300
12. oleate + dioxygen + a reduced [NADPH-hemoprotein reductase] => 18-hydroxyoleate + an oxidized [NADPH-hemoprotein reductase] + H2O (EC 1.14.14.80; RXN-16400)
   no enzyme is linked to this step in the database
13. 18-hydroxyoleate + coenzyme A + ATP => 18-hydroxyoleoyl-CoA + diphosphate + AMP (EC 6.2.1.3; RXN-16402)
   no enzyme is linked to this step in the database
14. 18-hydroxyoleoyl-CoA + 2 NADPH + 2 H+ => (9Z)-octadec-9-ene-1,18-diol + coenzyme A + 2 NADP+ (EC 1.2.1.84; RXN-16404)
   no enzyme is linked to this step in the database
15. palmitoyl-CoA + H2O => H+ + palmitate + coenzyme A (EC 3.1.2.2; PALMITOYL-COA-HYDROLASE-RXN)
   no enzyme is linked to this step in the database
16. palmitate + dioxygen + a reduced [NADPH-hemoprotein reductase] => 16-hydroxypalmitate + an oxidized [NADPH-hemoprotein reductase] + H2O (EC 1.14.14.80; RXN-16398)
   no enzyme is linked to this step in the database
17. 16-hydroxypalmitate + coenzyme A + ATP => 16-hydroxypalmitoyl-CoA + diphosphate + AMP (EC 6.2.1.3; RXN-16389)
   enzyme: long-chain-fatty-acid--CoA ligase, encoded by Zm00029ab084800, Zm00029ab096430, Zm00029ab122200, Zm00029ab157740, Zm00029ab162290, Zm00029ab163640, Zm00029ab202760, Zm00029ab203580, Zm00029ab207820, Zm00029ab209040, Zm00029ab337720, Zm00029ab381100, Zm00029ab392630, Zm00029ab422220, Zm00029ab425530, Zm00029ab429600, Zm00029ab436010, Zm00029ab453190
18. 16-hydroxypalmitoyl-CoA + 2 NADPH + 2 H+ => 1,16-hexadecane-diol + coenzyme A + 2 NADP+ (EC 1.2.1.84; RXN-16403)
   enzyme: alcohol-forming fatty acyl-CoA reductase (NADPH), encoded by Zm00029ab040580, Zm00029ab040590, Zm00029ab040600, Zm00029ab052900, Zm00029ab182270, Zm00029ab208320, Zm00029ab323000, Zm00029ab419510

Genes (29): Zm00029ab105920, Zm00029ab150650, Zm00029ab448300, Zm00029ab084800, Zm00029ab096430, Zm00029ab122200, Zm00029ab157740, Zm00029ab162290, Zm00029ab163640, Zm00029ab202760, Zm00029ab203580, Zm00029ab207820, Zm00029ab209040, Zm00029ab337720, Zm00029ab381100, Zm00029ab392630, Zm00029ab422220, Zm00029ab425530, Zm00029ab429600, Zm00029ab436010, Zm00029ab453190, Zm00029ab040580, Zm00029ab040590, Zm00029ab040600, Zm00029ab052900, Zm00029ab182270, Zm00029ab208320, Zm00029ab323000, Zm00029ab419510

Identifier: PWY-6733
Synonyms: sporopollenin monomer biosynthesis
Pathway class: Metabolic Clusters; Plant Cell Structures
Evidence in the reference record: experimental
References: PMID 21193572

Summary (from the reference record of this pathway):
Sporopollenin is a complex polymer that constitutes the outer (exine) layer of spores and pollen wall. The sporopollenin polymer confers on the exine physical strength, chemical inertness and elasticity. The chemical composition of sporopollenin remains poorly characterized due to its extreme resistance to chemical and biological degradations. However limited data indicates the presence of aliphatic polyhydroxy compounds and phenolic hydroxyl groups [PMID 14713155]. Several genes and their encoded enzymes involved in sporopollenin biosynthesis have been identified in the recent years [PMID 21193572, 19700560, 21193570, 17496121, 19218397]. The genetic and biochemical data further suggest that sporopollenin components include hydroxylated fatty acids and their derived tetraketide α-pyrones. The sporopollenin components are presumably coupled with ester and ether linkages. Nonetheless, the exact chemical nature of the sporopollenin polymer and its components still remains to be elucidated. For example, although in vitro enzyme characterization supports the presence of tetraketide α-pyrones but their occurrence in Arabidopsis has not been reported. CYP704B1, CYP703A2, ACOS5, PKSA, PKSB, TKPR1 and TKPR2 are tightly co-expressed.
